MapMan bin: Lipid metabolism > lipid degradation > phospholipase activities > phospholipase A2 activities > phospholipase A2 (pPLA2-II)
Species: Dioscorea dumetorum
Database: MapMan bin assignment (PLAZA 5.0)
Identifier: 5.7.2.2.3
Parent bin: Lipid metabolism > lipid degradation > phospholipase activities > phospholipase A2 activities

Genes assigned to this bin (8):
- DDU046G0006
- DDU539G0050
- DDU835G0049
- DDU486G0163
- DDU486G0041
- DDU539G0069
- DDU835G0005
- DDU046G0009
